ecModel_batch_curated (Yeast-Species-GEMs, ec_Tetrapisispora_phaffii_GEM): Glycerophospholipid metabolism (part 1 of 9)
Organism: Tetrapisispora phaffii
1123 reactions and 44 genes.

reaction | equation | compartment | EC | gene rule | PMID
ethanolamine kinase | ATP + ethanolamine → ADP + H+ + O-phosphoethanolamine | cytoplasm | 2.7.1.32, 2.7.1.82 | G8BR58_TETPH | -
phosphoethanolamine cytidyltransferase | CTP + H+ + O-phosphoethanolamine → CDP-ethanolamine + diphosphate | cytoplasm | 2.7.7.14 | G8BZE9_TETPH | -
glycerophosphodiester phosphodiesterase (glycerophosphocholine) | H2O + sn-glycero-3-phosphocholine → choline + glycerol 3-phosphate + H+ | cytoplasm | 3.1.4.46 | G8BXN7_TETPH or G8BXN6_TETPH | -
choline kinase | ATP + choline → ADP + choline phosphate + H+ | cytoplasm | 2.7.1.32 | G8BR58_TETPH | -
choline phosphate cytididyltransferase | choline phosphate + CTP + H+ → CDP-choline + diphosphate | cytoplasm | 2.7.7.15 | G8BMH5_TETPH or G8BY89_TETPH | -
glycerol-3-phosphate acyltransferase (16:0), ER membrane | palmitoyl-CoA + glycerol 3-phosphate → CoA + 1-acyl-sn-glycerol 3-phosphate (16:0) | endoplasmic reticulum membrane | 2.3.1.15, 2.3.1.42 | G8BZH3_TETPH or G8BYK6_TETPH | -
1-acyl-sn-glycerol-3-phosphate acyltransferase (1-16:0, 2-16:1), ER membrane | palmitoleoyl-CoA(4-) + 1-acyl-sn-glycerol 3-phosphate (16:0) → CoA + phosphatidate (1-16:0, 2-16:1) | endoplasmic reticulum membrane | 2.3.1.23, 2.3.1.51 | G8BUF4_TETPH | -
PA phosphatase (1-16:0, 2-16:1), ER membrane | H2O + phosphatidate (1-16:0, 2-16:1) → phosphate + diglyceride (1-16:0, 2-16:1) | endoplasmic reticulum membrane | 3.1.3.4 | G8BQK7_TETPH | -
DAG kinase (1-16:0, 2-16:1), ER membrane | diglyceride (1-16:0, 2-16:1) + CTP → H+ + phosphatidate (1-16:0, 2-16:1) + CDP | endoplasmic reticulum membrane | 2.7.1.174 | G8BVM4_TETPH | -
CDP-diacylglycerol synthase (1-16:0, 2-16:1), ER membrane | H+ + phosphatidate (1-16:0, 2-16:1) + CTP → diphosphate + CDP-diacylglycerol (1-16:0, 2-16:1) | endoplasmic reticulum membrane | 2.7.7.41 | G8BNL4_TETPH | -
CDP-diacylglycerol synthase (1-16:0, 2-16:1), ER membrane (reversible) | diphosphate + CDP-diacylglycerol (1-16:0, 2-16:1) → H+ + phosphatidate (1-16:0, 2-16:1) + CTP | endoplasmic reticulum membrane | 2.7.7.41 | G8BNL4_TETPH | -
CDP-diacylglycerol synthase (1-16:1, 2-16:1), ER membrane | H+ + phosphatidate (1-16:1, 2-16:1) + CTP → diphosphate + CDP-diacylglycerol (1-16:1, 2-16:1) | endoplasmic reticulum membrane | 2.7.7.41 | G8BNL4_TETPH | -
CDP-diacylglycerol synthase (1-16:1, 2-16:1), ER membrane (reversible) | diphosphate + CDP-diacylglycerol (1-16:1, 2-16:1) → H+ + phosphatidate (1-16:1, 2-16:1) + CTP | endoplasmic reticulum membrane | 2.7.7.41 | G8BNL4_TETPH | -
PA phosphatase (1-16:1, 2-16:1), ER membrane | H2O + phosphatidate (1-16:1, 2-16:1) → phosphate + diglyceride (1-16:1, 2-16:1) | endoplasmic reticulum membrane | 3.1.3.4 | G8BQK7_TETPH | -
DAG kinase (1-16:1, 2-16:1), ER membrane | diglyceride (1-16:1, 2-16:1) + CTP → H+ + phosphatidate (1-16:1, 2-16:1) + CDP | endoplasmic reticulum membrane | 2.7.1.174 | G8BVM4_TETPH | -
ethanolaminephosphotransferase (1-16:1, 2-16:1), ER membrane | diglyceride (1-16:1, 2-16:1) + CDP-ethanolamine → H+ + CMP + phosphatidylethanolamine (1-16:1, 2-16:1) | endoplasmic reticulum membrane | 2.7.8.1, 2.7.8.2 | G8BXL8_TETPH | -
PE methyltransferase (1-16:1, 2-16:1), ER membrane (arm) | S-adenosyl-L-methionine + phosphatidylethanolamine (1-16:1, 2-16:1) → pmet_r_2489 | endoplasmic reticulum membrane | - | G8BUQ4_TETPH or G8BUV1_TETPH or G8BZJ2_TETPH | -
PE methyltransferase (1-16:1, 2-16:1), ER membrane (No1) | 3.9683e-05 prot_G8BUQ4 [cytoplasm] + pmet_r_2489 [endoplasmic reticulum membrane] → H+ [endoplasmic reticulum membrane] + S-adenosyl-L-homocysteine [endoplasmic reticulum membrane] + phosphatidyl-N-methylethanolamine (1-16:1, 2-16:1) [endoplasmic reticulum membrane] | several | - | G8BUQ4_TETPH | -
phosphatidyl-N-methylethanolamine methyltransferase (1-16:1, 2-16:1), ER membrane (No1) | S-adenosyl-L-methionine [endoplasmic reticulum membrane] + phosphatidyl-N-methylethanolamine (1-16:1, 2-16:1) [endoplasmic reticulum membrane] + 3.9683e-05 prot_G8BUQ4 [cytoplasm] → H+ [endoplasmic reticulum membrane] + S-adenosyl-L-homocysteine [endoplasmic reticulum membrane] + phosphatidyl-N,N-dimethylethanolamine (1-16:1, 2-16:1) [endoplasmic reticulum membrane] | several | - | G8BUQ4_TETPH | -
phosphatidyl-N,N-dimethylethanolamine methyltransferase (1-16:1, 2-16:1), ER membrane (No1) | S-adenosyl-L-methionine [endoplasmic reticulum membrane] + phosphatidyl-N,N-dimethylethanolamine (1-16:1, 2-16:1) [endoplasmic reticulum membrane] + 3.9683e-05 prot_G8BUQ4 [cytoplasm] → H+ [endoplasmic reticulum membrane] + S-adenosyl-L-homocysteine [endoplasmic reticulum membrane] + phosphatidylcholine (1-16:1, 2-16:1) [endoplasmic reticulum membrane] | several | - | G8BUQ4_TETPH | -
PC phospholipase B (1-16:1, 2-16:1), ER membrane (No1) | H2O [endoplasmic reticulum membrane] + phosphatidylcholine (1-16:1, 2-16:1) [endoplasmic reticulum membrane] + 1.4065e-07 prot_G8BQC9 [cytoplasm] → H+ [endoplasmic reticulum membrane] + palmitoleate [endoplasmic reticulum membrane] + 1-acylglycerophosphocholine (16:1) [endoplasmic reticulum membrane] | several | - | G8BQC9_TETPH | -
LPC phospholipase B (16:1), ER membrane (No1) | H2O [endoplasmic reticulum membrane] + 1-acylglycerophosphocholine (16:1) [endoplasmic reticulum membrane] + 1.4065e-07 prot_G8BQC9 [cytoplasm] → H+ [endoplasmic reticulum membrane] + palmitoleate [endoplasmic reticulum membrane] + sn-glycero-3-phosphocholine [endoplasmic reticulum membrane] | several | - | G8BQC9_TETPH | -
PE methyltransferase (1-16:1, 2-16:1), ER membrane (No2) | 9.7012e-06 prot_G8BUV1 [cytoplasm] + pmet_r_2489 [endoplasmic reticulum membrane] → H+ [endoplasmic reticulum membrane] + S-adenosyl-L-homocysteine [endoplasmic reticulum membrane] + phosphatidyl-N-methylethanolamine (1-16:1, 2-16:1) [endoplasmic reticulum membrane] | several | - | G8BUV1_TETPH | -
PE methyltransferase (1-16:1, 2-16:1), ER membrane (No3) | 9.7012e-06 prot_G8BZJ2 [cytoplasm] + pmet_r_2489 [endoplasmic reticulum membrane] → H+ [endoplasmic reticulum membrane] + S-adenosyl-L-homocysteine [endoplasmic reticulum membrane] + phosphatidyl-N-methylethanolamine (1-16:1, 2-16:1) [endoplasmic reticulum membrane] | several | - | G8BZJ2_TETPH | -
cholinephosphotransferase (1-16:1, 2-16:1), ER membrane | diglyceride (1-16:1, 2-16:1) + CDP-choline → H+ + CMP + phosphatidylcholine (1-16:1, 2-16:1) | endoplasmic reticulum membrane | 2.7.8.1, 2.7.8.2 | G8BXL8_TETPH | -
CDP-diacylglycerol synthase (1-18:0, 2-16:1), ER membrane | H+ + phosphatidate (1-18:0, 2-16:1) + CTP → diphosphate + CDP-diacylglycerol (1-18:0, 2-16:1) | endoplasmic reticulum membrane | 2.7.7.41 | G8BNL4_TETPH | -
CDP-diacylglycerol synthase (1-18:0, 2-16:1), ER membrane (reversible) | diphosphate + CDP-diacylglycerol (1-18:0, 2-16:1) → H+ + phosphatidate (1-18:0, 2-16:1) + CTP | endoplasmic reticulum membrane | 2.7.7.41 | G8BNL4_TETPH | -
PA phosphatase (1-18:0, 2-16:1), ER membrane | H2O + phosphatidate (1-18:0, 2-16:1) → phosphate + diglyceride (1-18:0, 2-16:1) | endoplasmic reticulum membrane | 3.1.3.4 | G8BQK7_TETPH | -
DAG kinase (1-18:0, 2-16:1), ER membrane | diglyceride (1-18:0, 2-16:1) + CTP → H+ + phosphatidate (1-18:0, 2-16:1) + CDP | endoplasmic reticulum membrane | 2.7.1.174 | G8BVM4_TETPH | -
ethanolaminephosphotransferase (1-18:0, 2-16:1), ER membrane | diglyceride (1-18:0, 2-16:1) + CDP-ethanolamine → H+ + CMP + phosphatidylethanolamine (1-18:0, 2-16:1) | endoplasmic reticulum membrane | 2.7.8.1, 2.7.8.2 | G8BXL8_TETPH | -
PE methyltransferase (1-18:0, 2-16:1), ER membrane (arm) | S-adenosyl-L-methionine + phosphatidylethanolamine (1-18:0, 2-16:1) → pmet_r_2490 | endoplasmic reticulum membrane | - | G8BUQ4_TETPH or G8BUV1_TETPH or G8BZJ2_TETPH | -
PE methyltransferase (1-18:0, 2-16:1), ER membrane (No1) | 3.9683e-05 prot_G8BUQ4 [cytoplasm] + pmet_r_2490 [endoplasmic reticulum membrane] → H+ [endoplasmic reticulum membrane] + S-adenosyl-L-homocysteine [endoplasmic reticulum membrane] + phosphatidyl-N-methylethanolamine (1-18:0, 2-16:1) [endoplasmic reticulum membrane] | several | - | G8BUQ4_TETPH | -
phosphatidyl-N-methylethanolamine methyltransferase (1-18:0, 2-16:1), ER membrane (No1) | S-adenosyl-L-methionine [endoplasmic reticulum membrane] + phosphatidyl-N-methylethanolamine (1-18:0, 2-16:1) [endoplasmic reticulum membrane] + 3.9683e-05 prot_G8BUQ4 [cytoplasm] → H+ [endoplasmic reticulum membrane] + S-adenosyl-L-homocysteine [endoplasmic reticulum membrane] + phosphatidyl-N,N-dimethylethanolamine (1-18:0, 2-16:1) [endoplasmic reticulum membrane] | several | - | G8BUQ4_TETPH | -
phosphatidyl-N,N-dimethylethanolamine methyltransferase (1-18:0, 2-16:1), ER membrane (No1) | S-adenosyl-L-methionine [endoplasmic reticulum membrane] + phosphatidyl-N,N-dimethylethanolamine (1-18:0, 2-16:1) [endoplasmic reticulum membrane] + 3.9683e-05 prot_G8BUQ4 [cytoplasm] → H+ [endoplasmic reticulum membrane] + S-adenosyl-L-homocysteine [endoplasmic reticulum membrane] + phosphatidylcholine (1-18:0, 2-16:1) [endoplasmic reticulum membrane] | several | - | G8BUQ4_TETPH | -
PC phospholipase B (1-18:0, 2-16:1), ER membrane (No1) | H2O [endoplasmic reticulum membrane] + phosphatidylcholine (1-18:0, 2-16:1) [endoplasmic reticulum membrane] + 1.4065e-07 prot_G8BQC9 [cytoplasm] → H+ [endoplasmic reticulum membrane] + palmitoleate [endoplasmic reticulum membrane] + 1-acylglycerophosphocholine (18:0) [endoplasmic reticulum membrane] | several | - | G8BQC9_TETPH | -
LPC phospholipase B (18:0), ER membrane (No1) | H2O [endoplasmic reticulum membrane] + 1-acylglycerophosphocholine (18:0) [endoplasmic reticulum membrane] + 1.4065e-07 prot_G8BQC9 [cytoplasm] → H+ [endoplasmic reticulum membrane] + stearate [endoplasmic reticulum membrane] + sn-glycero-3-phosphocholine [endoplasmic reticulum membrane] | several | - | G8BQC9_TETPH | -
PE methyltransferase (1-18:0, 2-16:1), ER membrane (No2) | 9.7012e-06 prot_G8BUV1 [cytoplasm] + pmet_r_2490 [endoplasmic reticulum membrane] → H+ [endoplasmic reticulum membrane] + S-adenosyl-L-homocysteine [endoplasmic reticulum membrane] + phosphatidyl-N-methylethanolamine (1-18:0, 2-16:1) [endoplasmic reticulum membrane] | several | - | G8BUV1_TETPH | -
PE methyltransferase (1-18:0, 2-16:1), ER membrane (No3) | 9.7012e-06 prot_G8BZJ2 [cytoplasm] + pmet_r_2490 [endoplasmic reticulum membrane] → H+ [endoplasmic reticulum membrane] + S-adenosyl-L-homocysteine [endoplasmic reticulum membrane] + phosphatidyl-N-methylethanolamine (1-18:0, 2-16:1) [endoplasmic reticulum membrane] | several | - | G8BZJ2_TETPH | -
cholinephosphotransferase (1-18:0, 2-16:1), ER membrane | diglyceride (1-18:0, 2-16:1) + CDP-choline → H+ + CMP + phosphatidylcholine (1-18:0, 2-16:1) | endoplasmic reticulum membrane | 2.7.8.1, 2.7.8.2 | G8BXL8_TETPH | -
CDP-diacylglycerol synthase (1-18:1, 2-16:1), ER membrane | H+ + phosphatidate (1-18:1, 2-16:1) + CTP → diphosphate + CDP-diacylglycerol (1-18:1, 2-16:1) | endoplasmic reticulum membrane | 2.7.7.41 | G8BNL4_TETPH | -
CDP-diacylglycerol synthase (1-18:1, 2-16:1), ER membrane (reversible) | diphosphate + CDP-diacylglycerol (1-18:1, 2-16:1) → H+ + phosphatidate (1-18:1, 2-16:1) + CTP | endoplasmic reticulum membrane | 2.7.7.41 | G8BNL4_TETPH | -
PA phosphatase (1-18:1, 2-16:1), ER membrane | H2O + phosphatidate (1-18:1, 2-16:1) → phosphate + diglyceride (1-18:1, 2-16:1) | endoplasmic reticulum membrane | 3.1.3.4 | G8BQK7_TETPH | -
DAG kinase (1-18:1, 2-16:1), ER membrane | diglyceride (1-18:1, 2-16:1) + CTP → H+ + phosphatidate (1-18:1, 2-16:1) + CDP | endoplasmic reticulum membrane | 2.7.1.174 | G8BVM4_TETPH | -
ethanolaminephosphotransferase (1-18:1, 2-16:1), ER membrane | diglyceride (1-18:1, 2-16:1) + CDP-ethanolamine → H+ + CMP + phosphatidylethanolamine (1-18:1, 2-16:1) | endoplasmic reticulum membrane | 2.7.8.1, 2.7.8.2 | G8BXL8_TETPH | -
PE methyltransferase (1-18:1, 2-16:1), ER membrane (arm) | S-adenosyl-L-methionine + phosphatidylethanolamine (1-18:1, 2-16:1) → pmet_r_2491 | endoplasmic reticulum membrane | - | G8BUQ4_TETPH or G8BUV1_TETPH or G8BZJ2_TETPH | -
PE methyltransferase (1-18:1, 2-16:1), ER membrane (No1) | 3.9683e-05 prot_G8BUQ4 [cytoplasm] + pmet_r_2491 [endoplasmic reticulum membrane] → H+ [endoplasmic reticulum membrane] + S-adenosyl-L-homocysteine [endoplasmic reticulum membrane] + phosphatidyl-N-methylethanolamine (1-18:1, 2-16:1) [endoplasmic reticulum membrane] | several | - | G8BUQ4_TETPH | -
phosphatidyl-N-methylethanolamine methyltransferase (1-18:1, 2-16:1), ER membrane (No1) | S-adenosyl-L-methionine [endoplasmic reticulum membrane] + phosphatidyl-N-methylethanolamine (1-18:1, 2-16:1) [endoplasmic reticulum membrane] + 3.9683e-05 prot_G8BUQ4 [cytoplasm] → H+ [endoplasmic reticulum membrane] + S-adenosyl-L-homocysteine [endoplasmic reticulum membrane] + phosphatidyl-N,N-dimethylethanolamine (1-18:1, 2-16:1) [endoplasmic reticulum membrane] | several | - | G8BUQ4_TETPH | -
phosphatidyl-N,N-dimethylethanolamine methyltransferase (1-18:1, 2-16:1), ER membrane (No1) | S-adenosyl-L-methionine [endoplasmic reticulum membrane] + phosphatidyl-N,N-dimethylethanolamine (1-18:1, 2-16:1) [endoplasmic reticulum membrane] + 3.9683e-05 prot_G8BUQ4 [cytoplasm] → H+ [endoplasmic reticulum membrane] + S-adenosyl-L-homocysteine [endoplasmic reticulum membrane] + phosphatidylcholine (1-18:1, 2-16:1) [endoplasmic reticulum membrane] | several | - | G8BUQ4_TETPH | -
PC phospholipase B (1-18:1, 2-16:1), ER membrane (No1) | H2O [endoplasmic reticulum membrane] + phosphatidylcholine (1-18:1, 2-16:1) [endoplasmic reticulum membrane] + 1.4065e-07 prot_G8BQC9 [cytoplasm] → H+ [endoplasmic reticulum membrane] + palmitoleate [endoplasmic reticulum membrane] + 1-acylglycerophosphocholine (18:1) [endoplasmic reticulum membrane] | several | - | G8BQC9_TETPH | -
LPC phospholipase B (18:1), ER membrane (No1) | H2O [endoplasmic reticulum membrane] + 1-acylglycerophosphocholine (18:1) [endoplasmic reticulum membrane] + 1.4065e-07 prot_G8BQC9 [cytoplasm] → H+ [endoplasmic reticulum membrane] + oleate [endoplasmic reticulum membrane] + sn-glycero-3-phosphocholine [endoplasmic reticulum membrane] | several | - | G8BQC9_TETPH | -
PE methyltransferase (1-18:1, 2-16:1), ER membrane (No2) | 9.7012e-06 prot_G8BUV1 [cytoplasm] + pmet_r_2491 [endoplasmic reticulum membrane] → H+ [endoplasmic reticulum membrane] + S-adenosyl-L-homocysteine [endoplasmic reticulum membrane] + phosphatidyl-N-methylethanolamine (1-18:1, 2-16:1) [endoplasmic reticulum membrane] | several | - | G8BUV1_TETPH | -
PE methyltransferase (1-18:1, 2-16:1), ER membrane (No3) | 9.7012e-06 prot_G8BZJ2 [cytoplasm] + pmet_r_2491 [endoplasmic reticulum membrane] → H+ [endoplasmic reticulum membrane] + S-adenosyl-L-homocysteine [endoplasmic reticulum membrane] + phosphatidyl-N-methylethanolamine (1-18:1, 2-16:1) [endoplasmic reticulum membrane] | several | - | G8BZJ2_TETPH | -
cholinephosphotransferase (1-18:1, 2-16:1), ER membrane | diglyceride (1-18:1, 2-16:1) + CDP-choline → H+ + CMP + phosphatidylcholine (1-18:1, 2-16:1) | endoplasmic reticulum membrane | 2.7.8.1, 2.7.8.2 | G8BXL8_TETPH | -
CDP-diacylglycerol synthase (1-16:0, 2-18:1), ER membrane | H+ + phosphatidate (1-16:0, 2-18:1) + CTP → diphosphate + CDP-diacylglycerol (1-16:0, 2-18:1) | endoplasmic reticulum membrane | 2.7.7.41 | G8BNL4_TETPH | -
CDP-diacylglycerol synthase (1-16:0, 2-18:1), ER membrane (reversible) | diphosphate + CDP-diacylglycerol (1-16:0, 2-18:1) → H+ + phosphatidate (1-16:0, 2-18:1) + CTP | endoplasmic reticulum membrane | 2.7.7.41 | G8BNL4_TETPH | -
PA phosphatase (1-16:0, 2-18:1), ER membrane | H2O + phosphatidate (1-16:0, 2-18:1) → phosphate + diglyceride (1-16:0, 2-18:1) | endoplasmic reticulum membrane | 3.1.3.4 | G8BQK7_TETPH | -
DAG kinase (1-16:0, 2-18:1), ER membrane | diglyceride (1-16:0, 2-18:1) + CTP → H+ + phosphatidate (1-16:0, 2-18:1) + CDP | endoplasmic reticulum membrane | 2.7.1.174 | G8BVM4_TETPH | -
ethanolaminephosphotransferase (1-16:0, 2-18:1), ER membrane | diglyceride (1-16:0, 2-18:1) + CDP-ethanolamine → H+ + CMP + phosphatidylethanolamine (1-16:0, 2-18:1) | endoplasmic reticulum membrane | 2.7.8.1, 2.7.8.2 | G8BXL8_TETPH | -
PE methyltransferase (1-16:0, 2-18:1), ER membrane (arm) | S-adenosyl-L-methionine + phosphatidylethanolamine (1-16:0, 2-18:1) → pmet_r_2492 | endoplasmic reticulum membrane | - | G8BUQ4_TETPH or G8BUV1_TETPH or G8BZJ2_TETPH | -
PE methyltransferase (1-16:0, 2-18:1), ER membrane (No1) | 3.9683e-05 prot_G8BUQ4 [cytoplasm] + pmet_r_2492 [endoplasmic reticulum membrane] → H+ [endoplasmic reticulum membrane] + S-adenosyl-L-homocysteine [endoplasmic reticulum membrane] + phosphatidyl-N-methylethanolamine (1-16:0, 2-18:1) [endoplasmic reticulum membrane] | several | - | G8BUQ4_TETPH | -
phosphatidyl-N-methylethanolamine methyltransferase (1-16:0, 2-18:1), ER membrane (No1) | S-adenosyl-L-methionine [endoplasmic reticulum membrane] + phosphatidyl-N-methylethanolamine (1-16:0, 2-18:1) [endoplasmic reticulum membrane] + 3.9683e-05 prot_G8BUQ4 [cytoplasm] → H+ [endoplasmic reticulum membrane] + S-adenosyl-L-homocysteine [endoplasmic reticulum membrane] + phosphatidyl-N,N-dimethylethanolamine (1-16:0, 2-18:1) [endoplasmic reticulum membrane] | several | - | G8BUQ4_TETPH | -
phosphatidyl-N,N-dimethylethanolamine methyltransferase (1-16:0, 2-18:1), ER membrane (No1) | S-adenosyl-L-methionine [endoplasmic reticulum membrane] + phosphatidyl-N,N-dimethylethanolamine (1-16:0, 2-18:1) [endoplasmic reticulum membrane] + 3.9683e-05 prot_G8BUQ4 [cytoplasm] → H+ [endoplasmic reticulum membrane] + S-adenosyl-L-homocysteine [endoplasmic reticulum membrane] + phosphatidylcholine (1-16:0, 2-18:1) [endoplasmic reticulum membrane] | several | - | G8BUQ4_TETPH | -
PC phospholipase B (1-16:0, 2-18:1), ER membrane (No1) | H2O [endoplasmic reticulum membrane] + phosphatidylcholine (1-16:0, 2-18:1) [endoplasmic reticulum membrane] + 1.4065e-07 prot_G8BQC9 [cytoplasm] → H+ [endoplasmic reticulum membrane] + oleate [endoplasmic reticulum membrane] + 1-acylglycerophosphocholine (16:0) [endoplasmic reticulum membrane] | several | - | G8BQC9_TETPH | -
LPC phospholipase B (16:0), ER membrane (No1) | H2O [endoplasmic reticulum membrane] + 1-acylglycerophosphocholine (16:0) [endoplasmic reticulum membrane] + 1.4065e-07 prot_G8BQC9 [cytoplasm] → H+ [endoplasmic reticulum membrane] + palmitate [endoplasmic reticulum membrane] + sn-glycero-3-phosphocholine [endoplasmic reticulum membrane] | several | - | G8BQC9_TETPH | -
PE methyltransferase (1-16:0, 2-18:1), ER membrane (No2) | 9.7012e-06 prot_G8BUV1 [cytoplasm] + pmet_r_2492 [endoplasmic reticulum membrane] → H+ [endoplasmic reticulum membrane] + S-adenosyl-L-homocysteine [endoplasmic reticulum membrane] + phosphatidyl-N-methylethanolamine (1-16:0, 2-18:1) [endoplasmic reticulum membrane] | several | - | G8BUV1_TETPH | -
PE methyltransferase (1-16:0, 2-18:1), ER membrane (No3) | 9.7012e-06 prot_G8BZJ2 [cytoplasm] + pmet_r_2492 [endoplasmic reticulum membrane] → H+ [endoplasmic reticulum membrane] + S-adenosyl-L-homocysteine [endoplasmic reticulum membrane] + phosphatidyl-N-methylethanolamine (1-16:0, 2-18:1) [endoplasmic reticulum membrane] | several | - | G8BZJ2_TETPH | -
cholinephosphotransferase (1-16:0, 2-18:1), ER membrane | diglyceride (1-16:0, 2-18:1) + CDP-choline → H+ + CMP + phosphatidylcholine (1-16:0, 2-18:1) | endoplasmic reticulum membrane | 2.7.8.1, 2.7.8.2 | G8BXL8_TETPH | -
CDP-diacylglycerol synthase (1-16:1, 2-18:1), ER membrane | H+ + phosphatidate (1-16:1, 2-18:1) + CTP → diphosphate + CDP-diacylglycerol (1-16:1, 2-18:1) | endoplasmic reticulum membrane | 2.7.7.41 | G8BNL4_TETPH | -
CDP-diacylglycerol synthase (1-16:1, 2-18:1), ER membrane (reversible) | diphosphate + CDP-diacylglycerol (1-16:1, 2-18:1) → H+ + phosphatidate (1-16:1, 2-18:1) + CTP | endoplasmic reticulum membrane | 2.7.7.41 | G8BNL4_TETPH | -
PA phosphatase (1-16:1, 2-18:1), ER membrane | H2O + phosphatidate (1-16:1, 2-18:1) → phosphate + diglyceride (1-16:1, 2-18:1) | endoplasmic reticulum membrane | 3.1.3.4 | G8BQK7_TETPH | -
DAG kinase (1-16:1, 2-18:1), ER membrane | diglyceride (1-16:1, 2-18:1) + CTP → H+ + phosphatidate (1-16:1, 2-18:1) + CDP | endoplasmic reticulum membrane | 2.7.1.174 | G8BVM4_TETPH | -
ethanolaminephosphotransferase (1-16:1, 2-18:1), ER membrane | diglyceride (1-16:1, 2-18:1) + CDP-ethanolamine → H+ + CMP + phosphatidylethanolamine (1-16:1, 2-18:1) | endoplasmic reticulum membrane | 2.7.8.1, 2.7.8.2 | G8BXL8_TETPH | -
PE methyltransferase (1-16:1, 2-18:1), ER membrane (arm) | S-adenosyl-L-methionine + phosphatidylethanolamine (1-16:1, 2-18:1) → pmet_r_2493 | endoplasmic reticulum membrane | - | G8BUQ4_TETPH or G8BUV1_TETPH or G8BZJ2_TETPH | -
PE methyltransferase (1-16:1, 2-18:1), ER membrane (No1) | 3.9683e-05 prot_G8BUQ4 [cytoplasm] + pmet_r_2493 [endoplasmic reticulum membrane] → H+ [endoplasmic reticulum membrane] + S-adenosyl-L-homocysteine [endoplasmic reticulum membrane] + phosphatidyl-N-methylethanolamine (1-16:1, 2-18:1) [endoplasmic reticulum membrane] | several | - | G8BUQ4_TETPH | -
phosphatidyl-N-methylethanolamine methyltransferase (1-16:1, 2-18:1), ER membrane (No1) | S-adenosyl-L-methionine [endoplasmic reticulum membrane] + phosphatidyl-N-methylethanolamine (1-16:1, 2-18:1) [endoplasmic reticulum membrane] + 3.9683e-05 prot_G8BUQ4 [cytoplasm] → H+ [endoplasmic reticulum membrane] + S-adenosyl-L-homocysteine [endoplasmic reticulum membrane] + phosphatidyl-N,N-dimethylethanolamine (1-16:1, 2-18:1) [endoplasmic reticulum membrane] | several | - | G8BUQ4_TETPH | -
phosphatidyl-N,N-dimethylethanolamine methyltransferase (1-16:1, 2-18:1), ER membrane (No1) | S-adenosyl-L-methionine [endoplasmic reticulum membrane] + phosphatidyl-N,N-dimethylethanolamine (1-16:1, 2-18:1) [endoplasmic reticulum membrane] + 3.9683e-05 prot_G8BUQ4 [cytoplasm] → H+ [endoplasmic reticulum membrane] + S-adenosyl-L-homocysteine [endoplasmic reticulum membrane] + phosphatidylcholine (1-16:1, 2-18:1) [endoplasmic reticulum membrane] | several | - | G8BUQ4_TETPH | -
PC phospholipase B (1-16:1, 2-18:1), ER membrane (No1) | H2O [endoplasmic reticulum membrane] + phosphatidylcholine (1-16:1, 2-18:1) [endoplasmic reticulum membrane] + 1.4065e-07 prot_G8BQC9 [cytoplasm] → H+ [endoplasmic reticulum membrane] + oleate [endoplasmic reticulum membrane] + 1-acylglycerophosphocholine (16:1) [endoplasmic reticulum membrane] | several | - | G8BQC9_TETPH | -
PE methyltransferase (1-16:1, 2-18:1), ER membrane (No2) | 9.7012e-06 prot_G8BUV1 [cytoplasm] + pmet_r_2493 [endoplasmic reticulum membrane] → H+ [endoplasmic reticulum membrane] + S-adenosyl-L-homocysteine [endoplasmic reticulum membrane] + phosphatidyl-N-methylethanolamine (1-16:1, 2-18:1) [endoplasmic reticulum membrane] | several | - | G8BUV1_TETPH | -
PE methyltransferase (1-16:1, 2-18:1), ER membrane (No3) | 9.7012e-06 prot_G8BZJ2 [cytoplasm] + pmet_r_2493 [endoplasmic reticulum membrane] → H+ [endoplasmic reticulum membrane] + S-adenosyl-L-homocysteine [endoplasmic reticulum membrane] + phosphatidyl-N-methylethanolamine (1-16:1, 2-18:1) [endoplasmic reticulum membrane] | several | - | G8BZJ2_TETPH | -
cholinephosphotransferase (1-16:1, 2-18:1), ER membrane | diglyceride (1-16:1, 2-18:1) + CDP-choline → H+ + CMP + phosphatidylcholine (1-16:1, 2-18:1) | endoplasmic reticulum membrane | 2.7.8.1, 2.7.8.2 | G8BXL8_TETPH | -
CDP-diacylglycerol synthase (1-18:0, 2-18:1), ER membrane | H+ + phosphatidate (1-18:0, 2-18:1) + CTP → diphosphate + CDP-diacylglycerol (1-18:0, 2-18:1) | endoplasmic reticulum membrane | 2.7.7.41 | G8BNL4_TETPH | -
CDP-diacylglycerol synthase (1-18:0, 2-18:1), ER membrane (reversible) | diphosphate + CDP-diacylglycerol (1-18:0, 2-18:1) → H+ + phosphatidate (1-18:0, 2-18:1) + CTP | endoplasmic reticulum membrane | 2.7.7.41 | G8BNL4_TETPH | -
PA phosphatase (1-18:0, 2-18:1), ER membrane | H2O + phosphatidate (1-18:0, 2-18:1) → phosphate + diglyceride (1-18:0, 2-18:1) | endoplasmic reticulum membrane | 3.1.3.4 | G8BQK7_TETPH | -
DAG kinase (1-18:0, 2-18:1), ER membrane | diglyceride (1-18:0, 2-18:1) + CTP → H+ + phosphatidate (1-18:0, 2-18:1) + CDP | endoplasmic reticulum membrane | 2.7.1.174 | G8BVM4_TETPH | -
ethanolaminephosphotransferase (1-18:0, 2-18:1), ER membrane | diglyceride (1-18:0, 2-18:1) + CDP-ethanolamine → H+ + CMP + phosphatidylethanolamine (1-18:0, 2-18:1) | endoplasmic reticulum membrane | 2.7.8.1, 2.7.8.2 | G8BXL8_TETPH | -
PE methyltransferase (1-18:0, 2-18:1), ER membrane (arm) | S-adenosyl-L-methionine + phosphatidylethanolamine (1-18:0, 2-18:1) → pmet_r_2494 | endoplasmic reticulum membrane | - | G8BUQ4_TETPH or G8BUV1_TETPH or G8BZJ2_TETPH | -
PE methyltransferase (1-18:0, 2-18:1), ER membrane (No1) | 3.9683e-05 prot_G8BUQ4 [cytoplasm] + pmet_r_2494 [endoplasmic reticulum membrane] → H+ [endoplasmic reticulum membrane] + S-adenosyl-L-homocysteine [endoplasmic reticulum membrane] + phosphatidyl-N-methylethanolamine (1-18:0, 2-18:1) [endoplasmic reticulum membrane] | several | - | G8BUQ4_TETPH | -
phosphatidyl-N-methylethanolamine methyltransferase (1-18:0, 2-18:1), ER membrane (No1) | S-adenosyl-L-methionine [endoplasmic reticulum membrane] + phosphatidyl-N-methylethanolamine (1-18:0, 2-18:1) [endoplasmic reticulum membrane] + 3.9683e-05 prot_G8BUQ4 [cytoplasm] → H+ [endoplasmic reticulum membrane] + S-adenosyl-L-homocysteine [endoplasmic reticulum membrane] + phosphatidyl-N,N-dimethylethanolamine (1-18:0, 2-18:1) [endoplasmic reticulum membrane] | several | - | G8BUQ4_TETPH | -
phosphatidyl-N,N-dimethylethanolamine methyltransferase (1-18:0, 2-18:1), ER membrane (No1) | S-adenosyl-L-methionine [endoplasmic reticulum membrane] + phosphatidyl-N,N-dimethylethanolamine (1-18:0, 2-18:1) [endoplasmic reticulum membrane] + 3.9683e-05 prot_G8BUQ4 [cytoplasm] → H+ [endoplasmic reticulum membrane] + S-adenosyl-L-homocysteine [endoplasmic reticulum membrane] + phosphatidylcholine (1-18:0, 2-18:1) [endoplasmic reticulum membrane] | several | - | G8BUQ4_TETPH | -
PC phospholipase B (1-18:0, 2-18:1), ER membrane (No1) | H2O [endoplasmic reticulum membrane] + phosphatidylcholine (1-18:0, 2-18:1) [endoplasmic reticulum membrane] + 1.4065e-07 prot_G8BQC9 [cytoplasm] → H+ [endoplasmic reticulum membrane] + oleate [endoplasmic reticulum membrane] + 1-acylglycerophosphocholine (18:0) [endoplasmic reticulum membrane] | several | - | G8BQC9_TETPH | -
PE methyltransferase (1-18:0, 2-18:1), ER membrane (No2) | 9.7012e-06 prot_G8BUV1 [cytoplasm] + pmet_r_2494 [endoplasmic reticulum membrane] → H+ [endoplasmic reticulum membrane] + S-adenosyl-L-homocysteine [endoplasmic reticulum membrane] + phosphatidyl-N-methylethanolamine (1-18:0, 2-18:1) [endoplasmic reticulum membrane] | several | - | G8BUV1_TETPH | -
PE methyltransferase (1-18:0, 2-18:1), ER membrane (No3) | 9.7012e-06 prot_G8BZJ2 [cytoplasm] + pmet_r_2494 [endoplasmic reticulum membrane] → H+ [endoplasmic reticulum membrane] + S-adenosyl-L-homocysteine [endoplasmic reticulum membrane] + phosphatidyl-N-methylethanolamine (1-18:0, 2-18:1) [endoplasmic reticulum membrane] | several | - | G8BZJ2_TETPH | -
cholinephosphotransferase (1-18:0, 2-18:1), ER membrane | diglyceride (1-18:0, 2-18:1) + CDP-choline → H+ + CMP + phosphatidylcholine (1-18:0, 2-18:1) | endoplasmic reticulum membrane | 2.7.8.1, 2.7.8.2 | G8BXL8_TETPH | -
CDP-diacylglycerol synthase (1-18:1, 2-18:1), ER membrane | H+ + phosphatidate (1-18:1, 2-18:1) + CTP → diphosphate + CDP-diacylglycerol (1-18:1, 2-18:1) | endoplasmic reticulum membrane | 2.7.7.41 | G8BNL4_TETPH | -
CDP-diacylglycerol synthase (1-18:1, 2-18:1), ER membrane (reversible) | diphosphate + CDP-diacylglycerol (1-18:1, 2-18:1) → H+ + phosphatidate (1-18:1, 2-18:1) + CTP | endoplasmic reticulum membrane | 2.7.7.41 | G8BNL4_TETPH | -
PA phosphatase (1-18:1, 2-18:1), ER membrane | H2O + phosphatidate (1-18:1, 2-18:1) → phosphate + diglyceride (1-18:1, 2-18:1) | endoplasmic reticulum membrane | 3.1.3.4 | G8BQK7_TETPH | -
DAG kinase (1-18:1, 2-18:1), ER membrane | diglyceride (1-18:1, 2-18:1) + CTP → H+ + phosphatidate (1-18:1, 2-18:1) + CDP | endoplasmic reticulum membrane | 2.7.1.174 | G8BVM4_TETPH | -
ethanolaminephosphotransferase (1-18:1, 2-18:1), ER membrane | diglyceride (1-18:1, 2-18:1) + CDP-ethanolamine → H+ + CMP + phosphatidylethanolamine (1-18:1, 2-18:1) | endoplasmic reticulum membrane | 2.7.8.1, 2.7.8.2 | G8BXL8_TETPH | -
PE methyltransferase (1-18:1, 2-18:1), ER membrane (arm) | S-adenosyl-L-methionine + phosphatidylethanolamine (1-18:1, 2-18:1) → pmet_r_2495 | endoplasmic reticulum membrane | - | G8BUQ4_TETPH or G8BUV1_TETPH or G8BZJ2_TETPH | -
PE methyltransferase (1-18:1, 2-18:1), ER membrane (No1) | 3.9683e-05 prot_G8BUQ4 [cytoplasm] + pmet_r_2495 [endoplasmic reticulum membrane] → H+ [endoplasmic reticulum membrane] + S-adenosyl-L-homocysteine [endoplasmic reticulum membrane] + phosphatidyl-N-methylethanolamine (1-18:1, 2-18:1) [endoplasmic reticulum membrane] | several | - | G8BUQ4_TETPH | -
phosphatidyl-N-methylethanolamine methyltransferase (1-18:1, 2-18:1), ER membrane (No1) | S-adenosyl-L-methionine [endoplasmic reticulum membrane] + phosphatidyl-N-methylethanolamine (1-18:1, 2-18:1) [endoplasmic reticulum membrane] + 3.9683e-05 prot_G8BUQ4 [cytoplasm] → H+ [endoplasmic reticulum membrane] + S-adenosyl-L-homocysteine [endoplasmic reticulum membrane] + phosphatidyl-N,N-dimethylethanolamine (1-18:1, 2-18:1) [endoplasmic reticulum membrane] | several | - | G8BUQ4_TETPH | -
phosphatidyl-N,N-dimethylethanolamine methyltransferase (1-18:1, 2-18:1), ER membrane (No1) | S-adenosyl-L-methionine [endoplasmic reticulum membrane] + phosphatidyl-N,N-dimethylethanolamine (1-18:1, 2-18:1) [endoplasmic reticulum membrane] + 3.9683e-05 prot_G8BUQ4 [cytoplasm] → H+ [endoplasmic reticulum membrane] + S-adenosyl-L-homocysteine [endoplasmic reticulum membrane] + phosphatidylcholine (1-18:1, 2-18:1) [endoplasmic reticulum membrane] | several | - | G8BUQ4_TETPH | -
PC phospholipase B (1-18:1, 2-18:1), ER membrane (No1) | H2O [endoplasmic reticulum membrane] + phosphatidylcholine (1-18:1, 2-18:1) [endoplasmic reticulum membrane] + 1.4065e-07 prot_G8BQC9 [cytoplasm] → H+ [endoplasmic reticulum membrane] + oleate [endoplasmic reticulum membrane] + 1-acylglycerophosphocholine (18:1) [endoplasmic reticulum membrane] | several | - | G8BQC9_TETPH | -
PE methyltransferase (1-18:1, 2-18:1), ER membrane (No2) | 9.7012e-06 prot_G8BUV1 [cytoplasm] + pmet_r_2495 [endoplasmic reticulum membrane] → H+ [endoplasmic reticulum membrane] + S-adenosyl-L-homocysteine [endoplasmic reticulum membrane] + phosphatidyl-N-methylethanolamine (1-18:1, 2-18:1) [endoplasmic reticulum membrane] | several | - | G8BUV1_TETPH | -
PE methyltransferase (1-18:1, 2-18:1), ER membrane (No3) | 9.7012e-06 prot_G8BZJ2 [cytoplasm] + pmet_r_2495 [endoplasmic reticulum membrane] → H+ [endoplasmic reticulum membrane] + S-adenosyl-L-homocysteine [endoplasmic reticulum membrane] + phosphatidyl-N-methylethanolamine (1-18:1, 2-18:1) [endoplasmic reticulum membrane] | several | - | G8BZJ2_TETPH | -
cholinephosphotransferase (1-18:1, 2-18:1), ER membrane | diglyceride (1-18:1, 2-18:1) + CDP-choline → H+ + CMP + phosphatidylcholine (1-18:1, 2-18:1) | endoplasmic reticulum membrane | 2.7.8.1, 2.7.8.2 | G8BXL8_TETPH | -
PS synthase (1-18:1, 2-18:1), ER membrane (No1) | CDP-diacylglycerol (1-18:1, 2-18:1) [endoplasmic reticulum membrane] + L-serine [endoplasmic reticulum membrane] + 0.00017921 prot_G8BP24 [cytoplasm] → H+ [endoplasmic reticulum membrane] + CMP [endoplasmic reticulum membrane] + phosphatidyl-L-serine (1-18:1, 2-18:1) [endoplasmic reticulum membrane] | several | - | G8BP24_TETPH | -
PI synthase (1-18:1, 2-18:1), ER membrane (arm) | CDP-diacylglycerol (1-18:1, 2-18:1) + myo-inositol → pmet_r_2461 | endoplasmic reticulum membrane | - | G8BT61_TETPH or G8BSV9_TETPH | -
PI synthase (1-18:1, 2-18:1), ER membrane (No1) | 0.00061275 prot_G8BT61 [cytoplasm] + pmet_r_2461 [endoplasmic reticulum membrane] → H+ [endoplasmic reticulum membrane] + CMP [endoplasmic reticulum membrane] + 1-phosphatidyl-1D-myo-inositol (1-18:1, 2-18:1) [endoplasmic reticulum membrane] | several | - | G8BT61_TETPH | -
PI synthase (1-18:1, 2-18:1), ER membrane (No2) | 0.00061275 prot_G8BSV9 [cytoplasm] + pmet_r_2461 [endoplasmic reticulum membrane] → H+ [endoplasmic reticulum membrane] + CMP [endoplasmic reticulum membrane] + 1-phosphatidyl-1D-myo-inositol (1-18:1, 2-18:1) [endoplasmic reticulum membrane] | several | - | G8BSV9_TETPH | -
PS synthase (1-18:0, 2-18:1), ER membrane (No1) | CDP-diacylglycerol (1-18:0, 2-18:1) [endoplasmic reticulum membrane] + L-serine [endoplasmic reticulum membrane] + 0.00017921 prot_G8BP24 [cytoplasm] → H+ [endoplasmic reticulum membrane] + CMP [endoplasmic reticulum membrane] + phosphatidyl-L-serine (1-18:0, 2-18:1) [endoplasmic reticulum membrane] | several | - | G8BP24_TETPH | -
PI synthase (1-18:0, 2-18:1), ER membrane (arm) | CDP-diacylglycerol (1-18:0, 2-18:1) + myo-inositol → pmet_r_2460 | endoplasmic reticulum membrane | - | G8BT61_TETPH or G8BSV9_TETPH | -
PI synthase (1-18:0, 2-18:1), ER membrane (No1) | 0.00061275 prot_G8BT61 [cytoplasm] + pmet_r_2460 [endoplasmic reticulum membrane] → H+ [endoplasmic reticulum membrane] + CMP [endoplasmic reticulum membrane] + 1-phosphatidyl-1D-myo-inositol (1-18:0, 2-18:1) [endoplasmic reticulum membrane] | several | - | G8BT61_TETPH | -
PI synthase (1-18:0, 2-18:1), ER membrane (No2) | 0.00061275 prot_G8BSV9 [cytoplasm] + pmet_r_2460 [endoplasmic reticulum membrane] → H+ [endoplasmic reticulum membrane] + CMP [endoplasmic reticulum membrane] + 1-phosphatidyl-1D-myo-inositol (1-18:0, 2-18:1) [endoplasmic reticulum membrane] | several | - | G8BSV9_TETPH | -
PS synthase (1-16:1, 2-18:1), ER membrane (No1) | CDP-diacylglycerol (1-16:1, 2-18:1) [endoplasmic reticulum membrane] + L-serine [endoplasmic reticulum membrane] + 0.00017921 prot_G8BP24 [cytoplasm] → H+ [endoplasmic reticulum membrane] + CMP [endoplasmic reticulum membrane] + phosphatidyl-L-serine (1-16:1, 2-18:1) [endoplasmic reticulum membrane] | several | - | G8BP24_TETPH | -
PI synthase (1-16:1, 2-18:1), ER membrane (arm) | CDP-diacylglycerol (1-16:1, 2-18:1) + myo-inositol → pmet_r_2459 | endoplasmic reticulum membrane | - | G8BT61_TETPH or G8BSV9_TETPH | -
PI synthase (1-16:1, 2-18:1), ER membrane (No1) | 0.00061275 prot_G8BT61 [cytoplasm] + pmet_r_2459 [endoplasmic reticulum membrane] → H+ [endoplasmic reticulum membrane] + CMP [endoplasmic reticulum membrane] + 1-phosphatidyl-1D-myo-inositol (1-16:1, 2-18:1) [endoplasmic reticulum membrane] | several | - | G8BT61_TETPH | -
PI synthase (1-16:1, 2-18:1), ER membrane (No2) | 0.00061275 prot_G8BSV9 [cytoplasm] + pmet_r_2459 [endoplasmic reticulum membrane] → H+ [endoplasmic reticulum membrane] + CMP [endoplasmic reticulum membrane] + 1-phosphatidyl-1D-myo-inositol (1-16:1, 2-18:1) [endoplasmic reticulum membrane] | several | - | G8BSV9_TETPH | -